Type IV secretion system in Fischerella NIES-3754

Genome GCF_001548455.1 (Cyanobacteriota); 2 of 18 orthologous groups present.

- VirB4, Type IV secretion system ATPase VirB4 (COG3451): FIS3754_RS01790 (WP_045873819.1, 942 aa), FIS3754_RS20400 (WP_062249349.1, 914 aa), FIS3754_RS26410 (WP_231936241.1, 112 aa)
- VirD4, Type IV secretion/DNA transfer system ATPase VirD4/TraG/TraD (COG3505): FIS3754_RS01825 (WP_045873860.1, 588 aa)
Not found in this genome: VirB1 (COG6031), VirB2 (COG3838), VirB3 (COG3702), VirB5 (COG6032), VirB6 (COG3704), VirB7 (COG6033), VirB8 (COG3736), VirB9 (COG3504), VirB10 (COG2948), VirB11 (COG0630), VirD2 (COG3843), VirJ (COG3946), TraF (COG4959), TrbD (COG5268), TrbF (COG3701), TrbL (COG3846)
